Organism: Thalassotalea algicola. Proteins placed by automatic annotation (unreviewed entries).

Member: glycerol-3-phosphate dehydrogenase [NAD(P)(+)] (EC 1.1.1.94); glycerol-3-phosphate dehydrogenase (NAD(+)) (EC 1.1.1.8). Genes: gpsA (HII17_03025, A0A7Y0LBA5)
  sn-glycerol 3-phosphate + NAD(+) = dihydroxyacetone phosphate + NADH + H(+) [RHEA:11092]
  sn-glycerol 3-phosphate + NADP(+) = dihydroxyacetone phosphate + NADPH + H(+) [RHEA:11096]

Pathway: glycerophospholipid metabolism (membrane lipid metabolism) in Thalassotalea algicola.
